Phospholipid metabolism in Gloeomargarita lithophora Alchichica-D10

Class: Lipid metabolism. Proteins placed by automatic annotation (unreviewed entries).

Member: acyl phosphate:glycerol-3-phosphate acyltransferase (EC 2.3.1.275). Genes: plsY (GlitD10_1375, A0A1J0ACQ3)
  an acyl phosphate + sn-glycerol 3-phosphate = a 1-acyl-sn-glycero-3-phosphate + phosphate [RHEA:34075]
Member: phosphate acyltransferase (EC 2.3.1.274). Genes: plsX (GlitD10_0893, A0A1J0AB97)
  a fatty acyl-[ACP] + phosphate = an acyl phosphate + holo-[ACP] [RHEA:42292]
